One subsystem of EMBL GEMs Sporocytophaga myxococcoides DSM 11118, a genome-scale metabolic model of Sporocytophaga myxococcoides DSM 11118: 78 reactions and 49 genes.
The model file names no subsystems; reactions are grouped by the subsystem or pathway that their identifiers have in BiGG, VMH, KEGG or MetaCyc, so a group may be only a fragment of its pathway.

- AMP + ATP <-> 2 ADP in the cytosol. Adenylate kinase (EC 2.7.4.3), encoded by WP_028981244.1.
- AMP + GTP <-> ADP + GDP in the cytosol. Adentylate kinase (GTP) (EC 2.7.4.4), encoded by WP_028979666.1 or WP_028981244.1.
- ATP -> CAMP + Diphosphate in the cytosol. Adenylate cyclase (EC 4.6.1.1), encoded by WP_028980570.1.
- CAMP + H2O -> AMP + H+ in the cytosol. 3',5'-cyclic-nucleotide phosphodiesterase (EC 3.1.4.53), encoded by WP_051313095.1.
- ADPribose + H2O -> AMP + 2 H+ + Alpha-D-Ribose 5-phosphate in the cytosol. ADPribose diphosphatase (EC 3.6.1.13), encoded by WP_028979204.1 or WP_028981802.1 or WP_028982303.1 or WP_081671130.1.
- AMP + H2O -> Adenine + Alpha-D-Ribose 5-phosphate in the cytosol. AMP nucleosidase (EC 3.2.2.4), encoded by WP_028979528.1.
- Adenine + H+ + H2O -> Hypoxanthine + Ammonium in the cytosol. Adenine deaminase (EC 3.5.4.2), encoded by WP_028980346.1.
- Hypoxanthine + 5-Phospho-alpha-D-ribose 1-diphosphate -> IMP + Diphosphate in the cytosol. Hypoxanthine phosphoribosyltransferase (Hypoxanthine) (EC 2.4.2.8), encoded by WP_028981243.1 or WP_081671041.1.
- Deoxyinosine + Phosphate <-> 2-Deoxy-D-ribose 1-phosphate + Hypoxanthine in the cytosol. Purine-nucleoside phosphorylase (Deoxyinosine) (EC 2.4.2.4), no gene assigned.
- Deoxyguanosine + Phosphate <-> 2-Deoxy-D-ribose 1-phosphate + Guanine in the cytosol. Purine-nucleoside phosphorylase (Deoxyguanosine) (EC 2.4.2.4), no gene assigned.
- Phosphate + Thymidine <-> 2-Deoxy-D-ribose 1-phosphate + Thymine in the cytosol. Thymidine phosphorylase (EC 2.4.2.4), no gene assigned.
- Guanine + H+ + H2O -> Ammonium + Xanthine in the cytosol. Guanine deaminase (EC 3.5.4.3), encoded by WP_028980561.1.
- 5-Phospho-alpha-D-ribose 1-diphosphate + Xanthine -> Diphosphate + Xanthosine 5'-phosphate in the cytosol. Xanthine phosphoribosyltransferase (EC 2.4.2.8), no gene assigned.
- Guanine + 5-Phospho-alpha-D-ribose 1-diphosphate -> GMP + Diphosphate in the cytosol. Guanine phosphoribosyltransferase (EC 2.4.2.8), encoded by WP_028981243.1 or WP_081671041.1.
- ATP + GMP <-> ADP + GDP in the cytosol. Guanylate kinase (GMP:ATP) (EC 2.7.4.8), encoded by WP_028979666.1.
- 2 ATP + H+ -> P1,P4-Bis(5'-adenosyl) tetraphosphate + Diphosphate in the cytosol. Ap4A synthetase (EC 2.7.7), encoded by WP_028979246.1.
- P1,P4-Bis(5'-adenosyl) tetraphosphate + H2O -> 2 ADP + 2 H+ in the cytosol. Ap4A hydrolase (EC 3.6.1.41), encoded by WP_028981899.1 or WP_051313285.1.
- ATP + H+ + H2O -> ITP + Ammonium in the cytosol. ATP amine hydrolysis (spontaneous) (EC 3.5.4.18), spontaneous (no gene).
- AMP + ITP <-> ADP + IDP in the cytosol. Adentylate kinase (ITP), encoded by WP_028981244.1.
- H2O + ITP -> H+ + IDP + Phosphate in the cytosol. Nucleoside-triphosphatase (ITP) (EC 3.6.1.5), encoded by WP_028981987.1.
- H2O + ITP -> H+ + IMP + Diphosphate in the cytosol. Nucleoside triphosphate pyrophosphorylase (itp) (EC 3.6.1.8), encoded by WP_028978767.1 or WP_028978912.1.
- Cytosine + H+ + H2O -> Ammonium + Uracil in the cytosol. Cytosine deaminase (EC 3.5.4.1), encoded by WP_028978525.1.
- 5-Phospho-alpha-D-ribose 1-diphosphate + Uracil -> Diphosphate + UMP in the cytosol. Uracil phosphoribosyltransferase (EC 2.4.2.9), encoded by WP_028981264.1 or WP_028981275.1 or WP_028981411.1.
- H2O + UMP -> Phosphate + Uridine in the cytosol. 5'-nucleotidase (UMP) (EC 3.1.3.5), encoded by WP_028981358.1.
- ATP + Uridine -> ADP + H+ + UMP in the cytosol. Uridine kinase  ATPUridine (EC 2.7.1.48), encoded by WP_028978768.1.
- ATP + UMP <-> ADP + UDP in the cytosol. UMP kinase (EC 2.7.4.4), encoded by WP_028979663.1 or WP_028981415.1.
- GTP + Uridine -> GDP + H+ + UMP in the cytosol. Uridine kinase (GTP:Uridine) (EC 2.7.1.48), encoded by WP_028978768.1.
- ATP + CMP <-> ADP + CDP in the cytosol. Cytidylate kinase (CMP) (EC 2.7.4.25), encoded by WP_028981415.1.
- ATP + CDP <-> ADP + CTP in the cytosol. Nucleoside-diphosphate kinase (ATP:CDP) (EC 2.7.4.6), encoded by WP_028978993.1.
- CTP + H2O -> CDP + H+ + Phosphate in the cytosol. Nucleoside-triphosphatase (CTP) (EC 3.6.1.5), encoded by WP_028981987.1.
- CDP + Reduced thioredoxin -> DCDP + H2O + Oxidized thioredoxin in the cytosol. Ribonucleoside-diphosphate reductase (CDP) (EC 1.17.4.1), encoded by WP_028981061.1 or WP_028982209.1 or (WP_028979770.1 and WP_028979771.1) or (WP_028979770.1 and WP_028979771.1 and WP_028982136.1).
- ATP + DCMP <-> ADP + DCDP in the cytosol. Cytidylate kinase (dCMP) (EC 2.7.4.25), encoded by WP_028981415.1.
- ATP + DCDP <-> ADP + DCTP in the cytosol. Nucleoside-diphosphate kinase (ATP:dCDP) (EC 2.7.4.6), encoded by WP_028978993.1.
- DCTP + H2O -> DCMP + H+ + Diphosphate in the cytosol. Nucleoside triphosphate pyrophosphorylase (dctp) (EC 3.6.1.65), encoded by WP_028978912.1 or WP_051312737.1.
- CTP + H2O -> CMP + H+ + Diphosphate in the cytosol. Nucleoside triphosphate pyrophosphorylase (ctp) (EC 3.6.1.8), encoded by WP_028978912.1 or WP_051312737.1.
- CTP + Reduced thioredoxin -> DCTP + H2O + Oxidized thioredoxin in the cytosol. Ribonucleoside triphosphate reductase  CTP (EC 1.17.4.2), encoded by WP_028982136.1.
- 2 GTP -> 2 Diphosphate + Cyclic diguanosine monophosphate in the cytosol. Diguanylate cyclase, encoded by WP_028978280.1 or WP_028980497.1 or WP_028980597.1 or WP_028981347.1 or WP_051312981.1 or WP_051313514.1 or WP_081670845.1.
- GTP + H+ + H2O -> Ammonium + XTP in the cytosol. GTP amine hydrolysis (spontaneous), spontaneous (no gene).
- H2O + XTP -> H+ + Diphosphate + Xanthosine 5'-phosphate in the cytosol. Nucleoside triphosphate pyrophosphorylase (xtp) (EC 3.6.1.66), encoded by WP_028978767.1.
- H2O + 5-Phosphoguanylyl(3->5)guanosine -> 2 GMP + H+ in the cytosol. Linear diguanylate phosphodiesterase, no gene assigned.
- ATP + GDP <-> ADP + GTP in the cytosol. Nucleoside-diphosphate kinase (ATP:GDP) (EC 2.7.4.6), encoded by WP_028978993.1.
- ATP + UDP <-> ADP + UTP in the cytosol. Nucleoside-diphosphate kinase (ATP:UDP) (EC 2.7.4.6), encoded by WP_028978993.1.
- H2O + UTP -> H+ + Diphosphate + UMP in the cytosol. Nucleoside triphosphate pyrophosphorylase (utp) (EC 3.6.1.8), encoded by WP_028978912.1.
- Reduced thioredoxin + UTP -> DUTP + H2O + Oxidized thioredoxin in the cytosol. Ribonucleoside triphosphate reductase  UTP (EC 1.17.4.2), encoded by WP_028982136.1.
- DUTP + H2O -> DUMP + H+ + Diphosphate in the cytosol. DUTP diphosphatase (EC 3.6.1.23), encoded by WP_028978912.1 or WP_028981198.1.
- DUMP + H2O -> Deoxyuridine + Phosphate in the cytosol. 5'-nucleotidase (dUMP) (EC 3.1.3.89), encoded by WP_028981358.1.
- ATP + Deoxyuridine -> ADP + DUMP + H+ in the cytosol. Deoxyuridine kinase (ATP:Deoxyuridine) (EC 2.7.1.21), no gene assigned.
- DUMP + 5,10-Methylenetetrahydrofolate -> 7,8-Dihydrofolate + DTMP in the cytosol. Thymidylate synthase (EC 2.1.1.45), encoded by WP_028980966.1.
- ATP + DTMP <-> ADP + DTDP in the cytosol. DTMP kinase (EC 2.7.4.9), no gene assigned.
- ATP + DTDP <-> ADP + DTTP in the cytosol. Nucleoside-diphosphate kinase (ATP:dTDP) (EC 2.7.4.6), encoded by WP_028978993.1.
- DTTP + H2O -> DTMP + H+ + Diphosphate in the cytosol. Nucleoside triphosphate pyrophosphorylase (dttp) (EC 3.6.1.19), encoded by WP_028978912.1.
- DTMP + H2O -> Phosphate + Thymidine in the cytosol. 5'-nucleotidase (dTMP) (EC 3.1.3.89), encoded by WP_028981358.1.
- ATP + DUMP <-> ADP + DUDP in the cytosol. Uridylate kinase (dUMP) (EC 2.7.4.9), encoded by WP_028981415.1.
- ATP + DUDP <-> ADP + DUTP in the cytosol. Nucleoside-diphosphate kinase (ATP:dUDP) (EC 2.7.4.6), encoded by WP_028978993.1.
- ATP + H+ + Nicotinate D-ribonucleotide <-> Deamino-NAD+ + Diphosphate in the cytosol. Nicotinate-nucleotide adenylyltransferase (EC 2.7.7.18), encoded by WP_028979665.1 or WP_028981736.1.
- CMP + H2O -> Cytidine + Phosphate in the cytosol. 5'-nucleotidase (CMP) (EC 3.1.3.91), encoded by WP_028979342.1.
- ATP + Cytidine -> ADP + CMP + H+ in the cytosol. ATP:cytidine 5'-phosphotransferase (EC 2.7.1.48), encoded by WP_028978768.1.
- Cytidine + GTP -> CMP + GDP + H+ in the cytosol. Cytidine kinase (GTP) (EC 2.7.1.48), encoded by WP_028978768.1.
- AMP + H2O -> Adenosine + Phosphate in the cytosol. 5'-nucleotidase (AMP) (EC 3.1.3.5), encoded by WP_028979342.1.
- Adenosine + ATP -> ADP + AMP + H+ in the cytosol. Adenosine kinase (EC 2.7.1.74), encoded by WP_028978655.1 or WP_028981244.1.
- GTP + H2O -> GDP + H+ + Phosphate in the cytosol. Nucleoside-triphosphatase (GTP) (EC 3.6.5.6), encoded by WP_028981987.1.
- GTP + H2O -> GMP + H+ + Diphosphate in the cytosol. Nucleoside triphosphate pyrophosphorylase (gtp) (EC 3.6.1.8), encoded by WP_028978912.1.
- ATP + H2O -> AMP + H+ + Diphosphate in the cytosol. Nucleoside triphosphate pyrophosphorylase (atp) (EC 3.6.1.8), encoded by WP_028978912.1.
- ADP + Reduced thioredoxin -> DADP + H2O + Oxidized thioredoxin in the cytosol. Ribonucleoside-diphosphate reductase (ADP) (EC 1.17.4.1), encoded by WP_028981061.1 or WP_028982209.1 or (WP_028979770.1 and WP_028979771.1) or (WP_028979770.1 and WP_028979771.1 and WP_028982136.1).
- ATP + DAMP <-> ADP + DADP in the cytosol. Deoxyadenylate kinase (EC 2.7.4.3), encoded by WP_028979376.1 or WP_028981244.1.
- ATP + DADP <-> ADP + DATP in the cytosol. Nucleoside-diphosphate kinase (ATP:dADP) (EC 2.7.4.6), encoded by WP_028978993.1.
- DATP + H+ + H2O -> DITP + Ammonium in the cytosol. DATP amine hydrolysis (spontaneous), spontaneous (no gene).
- DITP + H2O -> DIMP + H+ + Diphosphate in the cytosol. Nucleoside triphosphate pyrophosphorylase (ditp) (EC 3.6.1.66), encoded by WP_028978767.1 or WP_028978912.1.
- DIMP + H2O -> Deoxyinosine + Phosphate in the cytosol. 5'-nucleotidase (dIMP), no gene assigned.
- DATP + H2O -> DAMP + H+ + Diphosphate in the cytosol. Nucleoside triphosphate pyrophosphorylase (datp) (EC 3.6.1.19), encoded by WP_028978912.1.
- GDP + Reduced thioredoxin -> DGDP + H2O + Oxidized thioredoxin in the cytosol. Ribonucleoside-diphosphate reductase (GDP) (EC 1.17.4.1), encoded by WP_028981061.1 or WP_028982209.1 or (WP_028979770.1 and WP_028979771.1) or (WP_028979770.1 and WP_028979771.1 and WP_028982136.1).
- ATP + DGMP <-> ADP + DGDP in the cytosol. Deoxyguanylate kinase (dGMP:ATP) (EC 2.7.4.8), no gene assigned.
- ATP + DGDP <-> ADP + DGTP in the cytosol. Nucleoside-diphosphate kinase (ATP:dGDP) (EC 2.7.4.6), encoded by WP_028978993.1.
- DGTP + H2O -> DGMP + H+ + Diphosphate in the cytosol. Nucleoside triphosphate pyrophosphorylase (dgtp) (EC 3.6.1.19), encoded by WP_028978912.1.
- DGTP + H2O -> Deoxyguanosine + Inorganic triphosphate in the cytosol. Nucleoside triphosphate tripolyhydrolase (EC 3.1.5.1), encoded by WP_028980562.1.
- Reduced thioredoxin + UDP -> DUDP + H2O + Oxidized thioredoxin in the cytosol. Ribonucleoside-diphosphate reductase (UDP) (EC 1.17.4.1), encoded by WP_028981061.1 or WP_028982209.1 or (WP_028979770.1 and WP_028979771.1) or (WP_028979770.1 and WP_028979771.1 and WP_028982136.1).
- ATP + Reduced thioredoxin -> DATP + H2O + Oxidized thioredoxin in the cytosol. Ribonucleoside triphosphate reductase  ATP (EC 1.17.4.2), encoded by WP_028982136.1.
- GTP + Reduced thioredoxin -> DGTP + H2O + Oxidized thioredoxin in the cytosol. Ribonucleoside triphosphate reductase  GTP (EC 1.17.4.2), encoded by WP_028982136.1.

Subsystem: Nucleotide Salvage Pathway